Regulon: Rsa1.0_08124.1_g00002.1 targets
Species: Raphanus sativus
Database: PlantRegMap
Method: promoter motif matches that lie in conserved elements or pass the FunTFBS conservation filter

Targets with a functional binding site (FunTFBS) (534):
Rsa1.0_01352.1_g00012.1, Rsa1.0_01182.1_g00010.1, Rsa1.0_04768.1_g00001.1, Rsa1.0_05346.1_g00002.1, Rsa1.0_01352.1_g00005.1, Rsa1.0_00409.1_g00015.1, Rsa1.0_00416.1_g00004.1, Rsa1.0_00131.1_g00016.1, Rsa1.0_01628.1_g00009.1, Rsa1.0_01976.1_g00003.1, Rsa1.0_01866.1_g00006.1, Rsa1.0_05267.1_g00003.1, Rsa1.0_00176.1_g00025.1, Rsa1.0_02400.1_g00003.1, Rsa1.0_03655.1_g00002.1, Rsa1.0_00092.1_g00065.1, Rsa1.0_02331.1_g00001.1, Rsa1.0_03940.1_g00003.1, Rsa1.0_02395.1_g00002.1, Rsa1.0_00132.1_g00008.1, Rsa1.0_01803.1_g00012.1, Rsa1.0_01610.1_g00002.1, Rsa1.0_00789.1_g00010.1, Rsa1.0_02844.1_g00001.1, Rsa1.0_00212.1_g00005.1,
Rsa1.0_00087.1_g00063.1, Rsa1.0_00416.1_g00012.1, Rsa1.0_00029.1_g00021.1, Rsa1.0_02050.1_g00003.1, Rsa1.0_03852.1_g00003.1, Rsa1.0_02589.1_g00002.1, Rsa1.0_01241.1_g00003.1, Rsa1.0_02707.1_g00007.1, Rsa1.0_01997.1_g00003.1, Rsa1.0_01507.1_g00005.1, Rsa1.0_00697.1_g00007.1, Rsa1.0_00473.1_g00011.1, Rsa1.0_00434.1_g00012.1, Rsa1.0_00251.1_g00042.1, Rsa1.0_01634.1_g00012.1, Rsa1.0_00122.1_g00016.1, Rsa1.0_00940.1_g00010.1, Rsa1.0_00336.1_g00022.1, Rsa1.0_00483.1_g00009.1, Rsa1.0_00183.1_g00011.1, Rsa1.0_05506.1_g00002.1, Rsa1.0_00205.1_g00013.1, Rsa1.0_01884.1_g00008.1, Rsa1.0_00306.1_g00014.1, Rsa1.0_01732.1_g00006.1,
Rsa1.0_00556.1_g00036.1, Rsa1.0_04051.1_g00003.1, Rsa1.0_00083.1_g00026.1, Rsa1.0_03546.1_g00001.1, Rsa1.0_02929.1_g00007.1, Rsa1.0_02253.1_g00004.1, Rsa1.0_02026.1_g00006.1, Rsa1.0_01625.1_g00006.1, Rsa1.0_01085.1_g00009.1, Rsa1.0_04142.1_g00001.1, Rsa1.0_00826.1_g00010.1, Rsa1.0_03413.1_g00002.1, Rsa1.0_00021.1_g00008.1, Rsa1.0_01650.1_g00010.1, Rsa1.0_01078.1_g00011.1, Rsa1.0_00416.1_g00011.1, Rsa1.0_01067.1_g00001.1, Rsa1.0_00291.1_g00010.1, Rsa1.0_01247.1_g00007.1, Rsa1.0_00408.1_g00014.1, Rsa1.0_00653.1_g00004.1, Rsa1.0_00890.1_g00011.1, Rsa1.0_00252.1_g00013.1, Rsa1.0_01637.1_g00005.1, Rsa1.0_00297.1_g00007.1,
Rsa1.0_01047.1_g00002.1, Rsa1.0_00131.1_g00017.1, Rsa1.0_00100.1_g00007.1, Rsa1.0_01130.1_g00003.1, Rsa1.0_04975.1_g00001.1, Rsa1.0_05951.1_g00002.1, Rsa1.0_01091.1_g00005.1, Rsa1.0_00159.1_g00016.1, Rsa1.0_00193.1_g00016.1, Rsa1.0_00993.1_g00003.1, Rsa1.0_02879.1_g00002.1, Rsa1.0_04126.1_g00003.1, Rsa1.0_02470.1_g00005.1, Rsa1.0_00009.1_g00015.1, Rsa1.0_00483.1_g00010.1, Rsa1.0_03490.1_g00003.1, Rsa1.0_00564.1_g00009.1, Rsa1.0_08048.1_g00005.1, Rsa1.0_00087.1_g00062.1, Rsa1.0_00100.1_g00006.1, Rsa1.0_02412.1_g00007.1, Rsa1.0_01603.1_g00002.1, Rsa1.0_01668.1_g00008.1, Rsa1.0_03992.1_g00004.1, Rsa1.0_00178.1_g00011.1,
Rsa1.0_00098.1_g00018.1, Rsa1.0_02165.1_g00002.1, Rsa1.0_01937.1_g00007.1, Rsa1.0_02884.1_g00002.1, Rsa1.0_02173.1_g00002.1, Rsa1.0_01180.1_g00005.1, Rsa1.0_00358.1_g00007.1, Rsa1.0_00313.1_g00012.1, Rsa1.0_00304.1_g00003.1, Rsa1.0_01129.1_g00005.1, Rsa1.0_04073.1_g00003.1, Rsa1.0_03448.1_g00005.1, Rsa1.0_00039.1_g00055.1, Rsa1.0_04110.1_g00001.1, Rsa1.0_05109.1_g00001.1, Rsa1.0_00954.1_g00006.1, Rsa1.0_00027.1_g00024.1, Rsa1.0_02538.1_g00001.1, Rsa1.0_00676.1_g00003.1, Rsa1.0_00196.1_g00002.1, Rsa1.0_05396.1_g00002.1, Rsa1.0_04013.1_g00002.1, Rsa1.0_02820.1_g00006.1, Rsa1.0_00001.1_g00065.1, Rsa1.0_02668.1_g00003.1,
Rsa1.0_00602.1_g00011.1, Rsa1.0_01958.1_g00004.1, Rsa1.0_00518.1_g00005.1, Rsa1.0_02991.1_g00008.1, Rsa1.0_05015.1_g00001.1, Rsa1.0_00001.1_g00035.1, Rsa1.0_02347.1_g00003.1, Rsa1.0_01080.1_g00007.1, Rsa1.0_02628.1_g00004.1, Rsa1.0_00073.1_g00008.1, Rsa1.0_03019.1_g00002.1, Rsa1.0_03225.1_g00004.1, Rsa1.0_00173.1_g00012.1, Rsa1.0_00046.1_g00030.1, Rsa1.0_01545.1_g00008.1, Rsa1.0_00354.1_g00019.1, Rsa1.0_00883.1_g00010.1, Rsa1.0_00009.1_g00016.1, Rsa1.0_01603.1_g00001.1, Rsa1.0_02064.1_g00013.1, Rsa1.0_01482.1_g00004.1, Rsa1.0_01569.1_g00006.1, Rsa1.0_02195.1_g00004.1, Rsa1.0_01926.1_g00004.1, Rsa1.0_04317.1_g00002.1,
Rsa1.0_06113.1_g00003.1, Rsa1.0_01674.1_g00016.1, Rsa1.0_01192.1_g00002.1, Rsa1.0_04863.1_g00003.1, Rsa1.0_01352.1_g00006.1, Rsa1.0_00797.1_g00002.1, Rsa1.0_02719.1_g00003.1, Rsa1.0_00111.1_g00038.1, Rsa1.0_00088.1_g00018.1, Rsa1.0_00048.1_g00024.1, Rsa1.0_02375.1_g00005.1, Rsa1.0_00098.1_g00021.1, Rsa1.0_06149.1_g00003.1, Rsa1.0_05013.1_g00002.1, Rsa1.0_01712.1_g00007.1, Rsa1.0_00383.1_g00011.1, Rsa1.0_00320.1_g00018.1, Rsa1.0_03776.1_g00003.1, Rsa1.0_00201.1_g00021.1, Rsa1.0_00083.1_g00004.1, Rsa1.0_00135.1_g00032.1, Rsa1.0_00032.1_g00021.1, Rsa1.0_00039.1_g00046.1, Rsa1.0_03029.1_g00002.1, Rsa1.0_02494.1_g00006.1,
Rsa1.0_00105.1_g00026.1, Rsa1.0_00454.1_g00012.1, Rsa1.0_06343.1_g00002.1, Rsa1.0_00383.1_g00015.1, Rsa1.0_05122.1_g00005.1, Rsa1.0_00453.1_g00013.1, Rsa1.0_00837.1_g00011.1, Rsa1.0_04482.1_g00003.1, Rsa1.0_00539.1_g00010.1, Rsa1.0_00284.1_g00012.1, Rsa1.0_02580.1_g00005.1, Rsa1.0_00123.1_g00003.1, Rsa1.0_00078.1_g00006.1, Rsa1.0_02478.1_g00001.1, Rsa1.0_00409.1_g00014.1, Rsa1.0_01322.1_g00003.1, Rsa1.0_03241.1_g00004.1, Rsa1.0_02962.1_g00002.1, Rsa1.0_03448.1_g00004.1, Rsa1.0_02820.1_g00007.1, Rsa1.0_00193.1_g00017.1, Rsa1.0_00825.1_g00004.1, Rsa1.0_02834.1_g00004.1, Rsa1.0_03409.1_g00001.1, Rsa1.0_00571.1_g00030.1,
Rsa1.0_01768.1_g00008.1, Rsa1.0_00306.1_g00013.1, Rsa1.0_02184.1_g00003.1, Rsa1.0_00048.1_g00039.1, Rsa1.0_00216.1_g00015.1, Rsa1.0_00436.1_g00001.1, Rsa1.0_02281.1_g00012.1, Rsa1.0_00012.1_g00006.1, Rsa1.0_00032.1_g00006.1, Rsa1.0_00740.1_g00002.1, Rsa1.0_00002.1_g00053.1, Rsa1.0_01585.1_g00004.1, Rsa1.0_03545.1_g00005.1, Rsa1.0_03545.1_g00004.1, Rsa1.0_02120.1_g00004.1, Rsa1.0_01348.1_g00002.1, Rsa1.0_00077.1_g00012.1, Rsa1.0_00397.1_g00013.1, Rsa1.0_01026.1_g00006.1, Rsa1.0_00088.1_g00024.1, Rsa1.0_00016.1_g00003.1, Rsa1.0_03661.1_g00003.1, Rsa1.0_03567.1_g00005.1, Rsa1.0_03448.1_g00006.1, Rsa1.0_00273.1_g00039.1,
Rsa1.0_00299.1_g00008.1, Rsa1.0_01078.1_g00010.1, Rsa1.0_00706.1_g00033.1, Rsa1.0_00280.1_g00017.1, Rsa1.0_00426.1_g00015.1, Rsa1.0_01761.1_g00002.1, Rsa1.0_02239.1_g00007.1, Rsa1.0_02586.1_g00004.1, Rsa1.0_03433.1_g00003.1, Rsa1.0_05943.1_g00002.1, Rsa1.0_00453.1_g00017.1, Rsa1.0_05837.1_g00001.1, Rsa1.0_00171.1_g00010.1, Rsa1.0_00015.1_g00082.1, Rsa1.0_00707.1_g00025.1, Rsa1.0_00403.1_g00008.1, Rsa1.0_01123.1_g00009.1, Rsa1.0_01180.1_g00004.1, Rsa1.0_04063.1_g00002.1, Rsa1.0_00577.1_g00020.1, Rsa1.0_00374.1_g00016.1, Rsa1.0_00382.1_g00030.1, Rsa1.0_01094.1_g00006.1, Rsa1.0_00127.1_g00025.1, Rsa1.0_00131.1_g00008.1,
Rsa1.0_00269.1_g00020.1, Rsa1.0_04789.1_g00004.1, Rsa1.0_00304.1_g00004.1, Rsa1.0_00190.1_g00052.1, Rsa1.0_00793.1_g00002.1, Rsa1.0_05208.1_g00002.1, Rsa1.0_01376.1_g00009.1, Rsa1.0_01540.1_g00012.1, Rsa1.0_00297.1_g00006.1, Rsa1.0_00240.1_g00003.1, Rsa1.0_03100.1_g00001.1, Rsa1.0_07021.1_g00003.1, Rsa1.0_00778.1_g00016.1, Rsa1.0_04110.1_g00002.1, Rsa1.0_03258.1_g00003.1, Rsa1.0_02558.1_g00002.1, Rsa1.0_01789.1_g00010.1, Rsa1.0_02146.1_g00002.1, Rsa1.0_00272.1_g00008.1, Rsa1.0_02584.1_g00002.1, Rsa1.0_00401.1_g00023.1, Rsa1.0_01965.1_g00006.1, Rsa1.0_01335.1_g00002.1, Rsa1.0_00711.1_g00005.1, Rsa1.0_00055.1_g00002.1,
Rsa1.0_01570.1_g00005.1, Rsa1.0_02744.1_g00004.1, Rsa1.0_00816.1_g00016.1, Rsa1.0_00681.1_g00007.1, Rsa1.0_01310.1_g00001.1, Rsa1.0_00322.1_g00001.1, Rsa1.0_00545.1_g00014.1, Rsa1.0_00026.1_g00012.1, Rsa1.0_00071.1_g00050.1, Rsa1.0_00047.1_g00029.1, Rsa1.0_00248.1_g00017.1, Rsa1.0_04223.1_g00003.1, Rsa1.0_01026.1_g00005.1, Rsa1.0_02085.1_g00002.1, Rsa1.0_01958.1_g00005.1, Rsa1.0_01983.1_g00008.1, Rsa1.0_00104.1_g00039.1, Rsa1.0_00786.1_g00010.1, Rsa1.0_02116.1_g00005.1, Rsa1.0_02961.1_g00001.1, Rsa1.0_03368.1_g00004.1, Rsa1.0_01778.1_g00004.1, Rsa1.0_00751.1_g00006.1, Rsa1.0_00552.1_g00008.1, Rsa1.0_02991.1_g00009.1,
Rsa1.0_00360.1_g00018.1, Rsa1.0_00640.1_g00010.1, Rsa1.0_02298.1_g00005.1, Rsa1.0_04956.1_g00001.1, Rsa1.0_03925.1_g00003.1, Rsa1.0_01355.1_g00006.1, Rsa1.0_00111.1_g00011.1, Rsa1.0_00307.1_g00011.1, Rsa1.0_00037.1_g00035.1, Rsa1.0_02633.1_g00001.1, Rsa1.0_00027.1_g00030.1, Rsa1.0_02322.1_g00003.1, Rsa1.0_04794.1_g00004.1, Rsa1.0_00101.1_g00048.1, Rsa1.0_02928.1_g00002.1, Rsa1.0_01241.1_g00001.1, Rsa1.0_00977.1_g00010.1, Rsa1.0_01094.1_g00005.1, Rsa1.0_02853.1_g00005.1, Rsa1.0_00285.1_g00018.1, Rsa1.0_00224.1_g00017.1, Rsa1.0_01529.1_g00005.1, Rsa1.0_01904.1_g00007.1, Rsa1.0_00244.1_g00014.1, Rsa1.0_06203.1_g00001.1,
Rsa1.0_00110.1_g00014.1, Rsa1.0_01523.1_g00006.1, Rsa1.0_00046.1_g00014.1, Rsa1.0_02797.1_g00002.1, Rsa1.0_00529.1_g00001.1, Rsa1.0_05015.1_g00005.1, Rsa1.0_00773.1_g00003.1, Rsa1.0_01009.1_g00009.1, Rsa1.0_00178.1_g00012.1, Rsa1.0_01712.1_g00006.1, Rsa1.0_00470.1_g00010.1, Rsa1.0_00161.1_g00016.1, Rsa1.0_00640.1_g00011.1, Rsa1.0_00804.1_g00006.1, Rsa1.0_00539.1_g00004.1, Rsa1.0_01722.1_g00005.1, Rsa1.0_03055.1_g00002.1, Rsa1.0_01595.1_g00008.1, Rsa1.0_00380.1_g00021.1, Rsa1.0_00977.1_g00013.1, Rsa1.0_03125.1_g00009.1, Rsa1.0_04855.1_g00001.1, Rsa1.0_01081.1_g00033.1, Rsa1.0_00671.1_g00014.1, Rsa1.0_02184.1_g00002.1,
Rsa1.0_02030.1_g00004.1, Rsa1.0_00131.1_g00071.1, Rsa1.0_00123.1_g00031.1, Rsa1.0_02466.1_g00007.1, Rsa1.0_00785.1_g00006.1, Rsa1.0_02401.1_g00006.1, Rsa1.0_00065.1_g00026.1, Rsa1.0_00123.1_g00056.1, Rsa1.0_02365.1_g00007.1, Rsa1.0_02569.1_g00004.1, Rsa1.0_00075.1_g00001.1, Rsa1.0_00861.1_g00006.1, Rsa1.0_00392.1_g00007.1, Rsa1.0_04098.1_g00002.1, Rsa1.0_00868.1_g00008.1, Rsa1.0_00439.1_g00016.1, Rsa1.0_00248.1_g00018.1, Rsa1.0_04116.1_g00001.1, Rsa1.0_01294.1_g00011.1, Rsa1.0_00825.1_g00005.1, Rsa1.0_05631.1_g00001.1, Rsa1.0_06551.1_g00001.1, Rsa1.0_00113.1_g00011.1, Rsa1.0_00332.1_g00003.1, Rsa1.0_02398.1_g00006.1,
Rsa1.0_02852.1_g00001.1, Rsa1.0_00878.1_g00020.1, Rsa1.0_02226.1_g00005.1, Rsa1.0_02253.1_g00003.1, Rsa1.0_00817.1_g00008.1, Rsa1.0_04954.1_g00001.1, Rsa1.0_00020.1_g00022.1, Rsa1.0_00127.1_g00028.1, Rsa1.0_00283.1_g00002.1, Rsa1.0_00868.1_g00009.1, Rsa1.0_00254.1_g00017.1, Rsa1.0_00033.1_g00057.1, Rsa1.0_00793.1_g00012.1, Rsa1.0_01200.1_g00009.1, Rsa1.0_00302.1_g00018.1, Rsa1.0_00274.1_g00027.1, Rsa1.0_01735.1_g00007.1, Rsa1.0_00212.1_g00007.1, Rsa1.0_02984.1_g00003.1, Rsa1.0_02686.1_g00007.1, Rsa1.0_00170.1_g00023.1, Rsa1.0_00082.1_g00019.1, Rsa1.0_01997.1_g00015.1, Rsa1.0_01668.1_g00004.1, Rsa1.0_00027.1_g00029.1,
Rsa1.0_06376.1_g00002.1, Rsa1.0_00897.1_g00005.1, Rsa1.0_00171.1_g00017.1, Rsa1.0_00236.1_g00003.1, Rsa1.0_00980.1_g00010.1, Rsa1.0_00018.1_g00002.1, Rsa1.0_00252.1_g00009.1, Rsa1.0_00116.1_g00026.1, Rsa1.0_02224.1_g00001.1, Rsa1.0_02379.1_g00005.1, Rsa1.0_00161.1_g00009.1, Rsa1.0_04398.1_g00001.1, Rsa1.0_00131.1_g00072.1, Rsa1.0_05127.1_g00004.1, Rsa1.0_00062.1_g00025.1, Rsa1.0_00942.1_g00007.1, Rsa1.0_04893.1_g00003.1, Rsa1.0_07025.1_g00001.1, Rsa1.0_02471.1_g00003.1, Rsa1.0_00254.1_g00016.1, Rsa1.0_00305.1_g00025.1, Rsa1.0_00556.1_g00003.1, Rsa1.0_03540.1_g00001.1, Rsa1.0_00545.1_g00004.1, Rsa1.0_02431.1_g00001.1,
Rsa1.0_00653.1_g00005.1, Rsa1.0_02867.1_g00005.1, Rsa1.0_02937.1_g00003.1, Rsa1.0_00330.1_g00002.1, Rsa1.0_02552.1_g00004.1, Rsa1.0_00059.1_g00024.1, Rsa1.0_00101.1_g00053.1, Rsa1.0_02811.1_g00006.1, Rsa1.0_06807.1_g00003.1, Rsa1.0_02834.1_g00003.1, Rsa1.0_02929.1_g00008.1, Rsa1.0_02350.1_g00002.1, Rsa1.0_00084.1_g00013.1, Rsa1.0_00104.1_g00038.1, Rsa1.0_01454.1_g00008.1, Rsa1.0_00198.1_g00033.1, Rsa1.0_01070.1_g00006.1, Rsa1.0_00177.1_g00002.1, Rsa1.0_03264.1_g00008.1, Rsa1.0_00080.1_g00026.1, Rsa1.0_00380.1_g00022.1, Rsa1.0_00101.1_g00049.1, Rsa1.0_00212.1_g00006.1, Rsa1.0_00236.1_g00019.1, Rsa1.0_00411.1_g00015.1,
Rsa1.0_00890.1_g00010.1, Rsa1.0_00123.1_g00055.1, Rsa1.0_00938.1_g00011.1, Rsa1.0_01423.1_g00002.1, Rsa1.0_00064.1_g00011.1, Rsa1.0_00307.1_g00005.1, Rsa1.0_03746.1_g00002.1, Rsa1.0_00065.1_g00027.1, Rsa1.0_00244.1_g00015.1, Rsa1.0_03098.1_g00003.1, Rsa1.0_00296.1_g00010.1, Rsa1.0_00112.1_g00020.1, Rsa1.0_00083.1_g00034.1, Rsa1.0_05865.1_g00002.1, Rsa1.0_03713.1_g00003.1, Rsa1.0_00201.1_g00045.1, Rsa1.0_02269.1_g00008.1, Rsa1.0_02884.1_g00006.1, Rsa1.0_00096.1_g00013.1, Rsa1.0_00090.1_g00021.1, Rsa1.0_03348.1_g00003.1, Rsa1.0_00838.1_g00002.1, Rsa1.0_00173.1_g00040.1, Rsa1.0_00015.1_g00049.1, Rsa1.0_01803.1_g00014.1,
Rsa1.0_02508.1_g00001.1, Rsa1.0_02225.1_g00004.1, Rsa1.0_01933.1_g00001.1, Rsa1.0_00602.1_g00010.1, Rsa1.0_02928.1_g00003.1, Rsa1.0_01529.1_g00004.1, Rsa1.0_01941.1_g00003.1, Rsa1.0_00010.1_g00010.1, Rsa1.0_03566.1_g00003.1, Rsa1.0_00915.1_g00012.1, Rsa1.0_00196.1_g00003.1, Rsa1.0_00161.1_g00008.1, Rsa1.0_00048.1_g00021.1, Rsa1.0_00757.1_g00011.1, Rsa1.0_00321.1_g00003.1, Rsa1.0_00773.1_g00004.1, Rsa1.0_00367.1_g00002.1, Rsa1.0_02797.1_g00005.1, Rsa1.0_00270.1_g00003.1, Rsa1.0_00066.1_g00004.1, Rsa1.0_00017.1_g00007.1, Rsa1.0_00035.1_g00009.1, Rsa1.0_00812.1_g00007.1, Rsa1.0_00233.1_g00016.1, Rsa1.0_00125.1_g00015.1,
Rsa1.0_00604.1_g00003.1, Rsa1.0_02606.1_g00002.1, Rsa1.0_00171.1_g00021.1, Rsa1.0_00100.1_g00013.1, Rsa1.0_00148.1_g00003.1, Rsa1.0_00034.1_g00019.1, Rsa1.0_00990.1_g00004.1, Rsa1.0_01771.1_g00009.1, Rsa1.0_00093.1_g00033.1, Rsa1.0_03184.1_g00004.1, Rsa1.0_01091.1_g00006.1, Rsa1.0_00502.1_g00010.1, Rsa1.0_00714.1_g00004.1, Rsa1.0_00067.1_g00020.1, Rsa1.0_02569.1_g00002.1, Rsa1.0_04628.1_g00001.1, Rsa1.0_01926.1_g00003.1, Rsa1.0_00155.1_g00010.1, Rsa1.0_00064.1_g00002.1, Rsa1.0_03337.1_g00004.1, Rsa1.0_00043.1_g00022.1, Rsa1.0_02766.1_g00006.1, Rsa1.0_00215.1_g00008.1, Rsa1.0_00126.1_g00006.1, Rsa1.0_01957.1_g00008.1,
Rsa1.0_00190.1_g00033.1, Rsa1.0_00397.1_g00014.1, Rsa1.0_01206.1_g00003.1, Rsa1.0_04995.1_g00001.1, Rsa1.0_01772.1_g00003.1, Rsa1.0_01585.1_g00005.1, Rsa1.0_03474.1_g00001.1, Rsa1.0_01905.1_g00003.1, Rsa1.0_03598.1_g00003.1

Targets with a motif in a conserved element (594):
Rsa1.0_01191.1_g00004.1, Rsa1.0_00145.1_g00031.1, Rsa1.0_00040.1_g00037.1, Rsa1.0_00097.1_g00031.1, Rsa1.0_00152.1_g00034.1, Rsa1.0_02735.1_g00002.1, Rsa1.0_05603.1_g00003.1, Rsa1.0_00413.1_g00002.1, Rsa1.0_00323.1_g00003.1, Rsa1.0_00707.1_g00026.1, Rsa1.0_00777.1_g00005.1, Rsa1.0_00039.1_g00018.1, Rsa1.0_00056.1_g00013.1, Rsa1.0_00131.1_g00053.1, Rsa1.0_05070.1_g00006.1, Rsa1.0_01217.1_g00004.1, Rsa1.0_00384.1_g00004.1, Rsa1.0_00457.1_g00021.1, Rsa1.0_00040.1_g00062.1, Rsa1.0_00670.1_g00003.1, Rsa1.0_00333.1_g00016.1, Rsa1.0_00131.1_g00066.1, Rsa1.0_00821.1_g00013.1, Rsa1.0_00306.1_g00008.1, Rsa1.0_00602.1_g00001.1,
Rsa1.0_00079.1_g00046.1, Rsa1.0_06262.1_g00001.1, Rsa1.0_00936.1_g00002.1, Rsa1.0_00008.1_g00031.1, Rsa1.0_00394.1_g00007.1, Rsa1.0_00046.1_g00031.1, Rsa1.0_00099.1_g00003.1, Rsa1.0_05027.1_g00001.1, Rsa1.0_02130.1_g00008.1, Rsa1.0_00872.1_g00007.1, Rsa1.0_03168.1_g00005.1, Rsa1.0_01081.1_g00027.1, Rsa1.0_06516.1_g00001.1, Rsa1.0_03050.1_g00003.1, Rsa1.0_00301.1_g00037.1, Rsa1.0_00578.1_g00004.1, Rsa1.0_01983.1_g00007.1, Rsa1.0_00193.1_g00029.1, Rsa1.0_01930.1_g00002.1, Rsa1.0_00013.1_g00012.1, Rsa1.0_00752.1_g00013.1, Rsa1.0_00552.1_g00013.1, Rsa1.0_00216.1_g00009.1, Rsa1.0_00092.1_g00080.1, Rsa1.0_06900.1_g00005.1,
Rsa1.0_02680.1_g00002.1, Rsa1.0_01553.1_g00012.1, Rsa1.0_00445.1_g00009.1, Rsa1.0_03271.1_g00002.1, Rsa1.0_04022.1_g00001.1, Rsa1.0_00094.1_g00035.1, Rsa1.0_04857.1_g00002.1, Rsa1.0_00679.1_g00004.1, Rsa1.0_00973.1_g00008.1, Rsa1.0_00303.1_g00006.1, Rsa1.0_01386.1_g00007.1, Rsa1.0_00014.1_g00008.1, Rsa1.0_00860.1_g00005.1, Rsa1.0_01960.1_g00007.1, Rsa1.0_01239.1_g00007.1, Rsa1.0_01936.1_g00006.1, Rsa1.0_03771.1_g00001.1, Rsa1.0_01884.1_g00005.1, Rsa1.0_00920.1_g00017.1, Rsa1.0_00118.1_g00020.1, Rsa1.0_03853.1_g00005.1, Rsa1.0_00344.1_g00006.1, Rsa1.0_01231.1_g00006.1, Rsa1.0_00179.1_g00011.1, Rsa1.0_01478.1_g00002.1,
Rsa1.0_00684.1_g00006.1, Rsa1.0_00082.1_g00006.1, Rsa1.0_00100.1_g00030.1, Rsa1.0_00635.1_g00009.1, Rsa1.0_00322.1_g00005.1, Rsa1.0_02192.1_g00003.1, Rsa1.0_00162.1_g00005.1, Rsa1.0_06793.1_g00003.1, Rsa1.0_01571.1_g00004.1, Rsa1.0_06306.1_g00001.1, Rsa1.0_00180.1_g00020.1, Rsa1.0_00231.1_g00007.1, Rsa1.0_04396.1_g00003.1, Rsa1.0_00098.1_g00006.1, Rsa1.0_02236.1_g00005.1, Rsa1.0_00131.1_g00054.1, Rsa1.0_00211.1_g00034.1, Rsa1.0_00615.1_g00003.1, Rsa1.0_00006.1_g00015.1, Rsa1.0_00099.1_g00032.1, Rsa1.0_00225.1_g00012.1, Rsa1.0_00464.1_g00017.1, Rsa1.0_00110.1_g00012.1, Rsa1.0_01958.1_g00008.1, Rsa1.0_02178.1_g00009.1,
Rsa1.0_02248.1_g00002.1, Rsa1.0_00728.1_g00008.1, Rsa1.0_00179.1_g00014.1, Rsa1.0_00383.1_g00026.1, Rsa1.0_00916.1_g00005.1, Rsa1.0_01749.1_g00001.1, Rsa1.0_00472.1_g00015.1, Rsa1.0_02893.1_g00004.1, Rsa1.0_00006.1_g00035.1, Rsa1.0_01798.1_g00009.1, Rsa1.0_00917.1_g00006.1, Rsa1.0_00141.1_g00021.1, Rsa1.0_00337.1_g00004.1, Rsa1.0_01899.1_g00006.1, Rsa1.0_00055.1_g00043.1, Rsa1.0_06388.1_g00002.1, Rsa1.0_04520.1_g00002.1, Rsa1.0_00047.1_g00033.1, Rsa1.0_03997.1_g00002.1, Rsa1.0_01448.1_g00006.1, Rsa1.0_02456.1_g00006.1, Rsa1.0_00008.1_g00053.1, Rsa1.0_00816.1_g00034.1, Rsa1.0_00129.1_g00024.1, Rsa1.0_00303.1_g00003.1,
Rsa1.0_03955.1_g00004.1, Rsa1.0_00720.1_g00006.1, Rsa1.0_00596.1_g00005.1, Rsa1.0_04393.1_g00002.1, Rsa1.0_00253.1_g00031.1, Rsa1.0_01387.1_g00009.1, Rsa1.0_01529.1_g00006.1, Rsa1.0_02873.1_g00002.1, Rsa1.0_01556.1_g00002.1, Rsa1.0_02803.1_g00007.1, Rsa1.0_02400.1_g00008.1, Rsa1.0_02848.1_g00003.1, Rsa1.0_00506.1_g00003.1, Rsa1.0_00301.1_g00021.1, Rsa1.0_00113.1_g00015.1, Rsa1.0_02903.1_g00001.1, Rsa1.0_00300.1_g00010.1, Rsa1.0_02329.1_g00003.1, Rsa1.0_00097.1_g00007.1, Rsa1.0_00990.1_g00010.1, Rsa1.0_00940.1_g00019.1, Rsa1.0_00786.1_g00009.1, Rsa1.0_00920.1_g00002.1, Rsa1.0_01157.1_g00009.1, Rsa1.0_00171.1_g00012.1,
Rsa1.0_02079.1_g00010.1, Rsa1.0_06637.1_g00001.1, Rsa1.0_01474.1_g00007.1, Rsa1.0_04697.1_g00003.1, Rsa1.0_01048.1_g00008.1, Rsa1.0_00286.1_g00013.1, Rsa1.0_00305.1_g00013.1, Rsa1.0_00001.1_g00076.1, Rsa1.0_02046.1_g00009.1, Rsa1.0_00090.1_g00027.1, Rsa1.0_02807.1_g00006.1, Rsa1.0_02275.1_g00001.1, Rsa1.0_00423.1_g00005.1, Rsa1.0_00642.1_g00006.1, Rsa1.0_03149.1_g00002.1, Rsa1.0_00088.1_g00013.1, Rsa1.0_01924.1_g00001.1, Rsa1.0_01591.1_g00011.1, Rsa1.0_00223.1_g00021.1, Rsa1.0_00066.1_g00017.1, Rsa1.0_00636.1_g00010.1, Rsa1.0_00888.1_g00012.1, Rsa1.0_02041.1_g00010.1, Rsa1.0_04223.1_g00004.1, Rsa1.0_01546.1_g00007.1,
Rsa1.0_00602.1_g00008.1, Rsa1.0_00275.1_g00022.1, Rsa1.0_00240.1_g00007.1, Rsa1.0_03105.1_g00002.1, Rsa1.0_00216.1_g00005.1, Rsa1.0_00756.1_g00009.1, Rsa1.0_01789.1_g00002.1, Rsa1.0_00201.1_g00002.1, Rsa1.0_05918.1_g00002.1, Rsa1.0_00016.1_g00078.1, Rsa1.0_00202.1_g00015.1, Rsa1.0_00061.1_g00024.1, Rsa1.0_00916.1_g00006.1, Rsa1.0_00566.1_g00007.1, Rsa1.0_02792.1_g00002.1, Rsa1.0_00044.1_g00046.1, Rsa1.0_00195.1_g00026.1, Rsa1.0_00654.1_g00007.1, Rsa1.0_01170.1_g00015.1, Rsa1.0_01502.1_g00007.1, Rsa1.0_00245.1_g00010.1, Rsa1.0_01590.1_g00002.1, Rsa1.0_00079.1_g00038.1, Rsa1.0_01763.1_g00005.1, Rsa1.0_05586.1_g00001.1,
Rsa1.0_00386.1_g00014.1, Rsa1.0_01273.1_g00002.1, Rsa1.0_00389.1_g00017.1, Rsa1.0_02204.1_g00005.1, Rsa1.0_00010.1_g00004.1, Rsa1.0_01196.1_g00007.1, Rsa1.0_01435.1_g00002.1, Rsa1.0_01022.1_g00007.1, Rsa1.0_00067.1_g00007.1, Rsa1.0_00320.1_g00015.1, Rsa1.0_00018.1_g00034.1, Rsa1.0_00552.1_g00022.1, Rsa1.0_05383.1_g00003.1, Rsa1.0_03944.1_g00003.1, Rsa1.0_00336.1_g00043.1, Rsa1.0_01472.1_g00008.1, Rsa1.0_02079.1_g00009.1, Rsa1.0_02750.1_g00004.1, Rsa1.0_00090.1_g00028.1, Rsa1.0_00381.1_g00011.1, Rsa1.0_06421.1_g00002.1, Rsa1.0_01023.1_g00011.1, Rsa1.0_00116.1_g00050.1, Rsa1.0_06549.1_g00001.1, Rsa1.0_02359.1_g00006.1,
Rsa1.0_01865.1_g00007.1, Rsa1.0_00179.1_g00016.1, Rsa1.0_02139.1_g00003.1, Rsa1.0_04159.1_g00003.1, Rsa1.0_01763.1_g00004.1, Rsa1.0_02201.1_g00006.1, Rsa1.0_00839.1_g00012.1, Rsa1.0_00028.1_g00051.1, Rsa1.0_00150.1_g00011.1, Rsa1.0_00017.1_g00008.1, Rsa1.0_00032.1_g00033.1, Rsa1.0_03906.1_g00003.1, Rsa1.0_02140.1_g00002.1, Rsa1.0_04138.1_g00003.1, Rsa1.0_00040.1_g00019.1, Rsa1.0_00215.1_g00009.1, Rsa1.0_01326.1_g00010.1, Rsa1.0_01027.1_g00009.1, Rsa1.0_03396.1_g00001.1, Rsa1.0_04318.1_g00002.1, Rsa1.0_02529.1_g00006.1, Rsa1.0_01887.1_g00006.1, Rsa1.0_03853.1_g00006.1, Rsa1.0_04741.1_g00001.1, Rsa1.0_00160.1_g00028.1,
Rsa1.0_02493.1_g00005.1, Rsa1.0_00172.1_g00001.1, Rsa1.0_00038.1_g00038.1, Rsa1.0_00092.1_g00085.1, Rsa1.0_01011.1_g00003.1, Rsa1.0_00779.1_g00006.1, Rsa1.0_02303.1_g00002.1, Rsa1.0_01148.1_g00007.1, Rsa1.0_00489.1_g00010.1, Rsa1.0_02854.1_g00003.1, Rsa1.0_04955.1_g00002.1, Rsa1.0_00562.1_g00004.1, Rsa1.0_01905.1_g00005.1, Rsa1.0_02506.1_g00002.1, Rsa1.0_00384.1_g00006.1, Rsa1.0_01079.1_g00003.1, Rsa1.0_00077.1_g00015.1, Rsa1.0_00301.1_g00020.1, Rsa1.0_00417.1_g00040.1, Rsa1.0_00273.1_g00009.1, Rsa1.0_02914.1_g00002.1, Rsa1.0_00158.1_g00002.1, Rsa1.0_01085.1_g00007.1, Rsa1.0_00216.1_g00010.1, Rsa1.0_00104.1_g00014.1,
Rsa1.0_00642.1_g00010.1, Rsa1.0_00087.1_g00060.1, Rsa1.0_04161.1_g00003.1, Rsa1.0_01964.1_g00006.1, Rsa1.0_00101.1_g00015.1, Rsa1.0_01865.1_g00004.1, Rsa1.0_00253.1_g00017.1, Rsa1.0_03885.1_g00003.1, Rsa1.0_00122.1_g00022.1, Rsa1.0_02431.1_g00005.1, Rsa1.0_00179.1_g00012.1, Rsa1.0_00100.1_g00004.1, Rsa1.0_00080.1_g00008.1, Rsa1.0_00746.1_g00009.1, Rsa1.0_00237.1_g00002.1, Rsa1.0_01248.1_g00009.1, Rsa1.0_01113.1_g00003.1, Rsa1.0_00636.1_g00009.1, Rsa1.0_00195.1_g00011.1, Rsa1.0_00944.1_g00007.1, Rsa1.0_01214.1_g00003.1, Rsa1.0_00014.1_g00033.1, Rsa1.0_00026.1_g00028.1, Rsa1.0_00071.1_g00057.1, Rsa1.0_00075.1_g00004.1,
Rsa1.0_02854.1_g00004.1, Rsa1.0_00231.1_g00008.1, Rsa1.0_05603.1_g00002.1, Rsa1.0_01730.1_g00003.1, Rsa1.0_03113.1_g00003.1, Rsa1.0_01954.1_g00005.1, Rsa1.0_01478.1_g00001.1, Rsa1.0_00039.1_g00031.1, Rsa1.0_01266.1_g00004.1, Rsa1.0_01210.1_g00005.1, Rsa1.0_00250.1_g00018.1, Rsa1.0_06228.1_g00001.1, Rsa1.0_05842.1_g00003.1, Rsa1.0_01104.1_g00005.1, Rsa1.0_00406.1_g00012.1, Rsa1.0_00006.1_g00054.1, Rsa1.0_04626.1_g00003.1, Rsa1.0_00082.1_g00004.1, Rsa1.0_00605.1_g00014.1, Rsa1.0_00282.1_g00018.1, Rsa1.0_01080.1_g00003.1, Rsa1.0_03771.1_g00002.1, Rsa1.0_00158.1_g00001.1, Rsa1.0_00772.1_g00008.1, Rsa1.0_01696.1_g00005.1,
Rsa1.0_02852.1_g00002.1, Rsa1.0_01158.1_g00006.1, Rsa1.0_00087.1_g00025.1, Rsa1.0_02969.1_g00005.1, Rsa1.0_00014.1_g00009.1, Rsa1.0_02197.1_g00002.1, Rsa1.0_02888.1_g00002.1, Rsa1.0_00014.1_g00032.1, Rsa1.0_00786.1_g00008.1, Rsa1.0_00159.1_g00011.1, Rsa1.0_00569.1_g00013.1, Rsa1.0_05858.1_g00002.1, Rsa1.0_02707.1_g00003.1, Rsa1.0_01076.1_g00009.1, Rsa1.0_00037.1_g00039.1, Rsa1.0_00273.1_g00021.1, Rsa1.0_01780.1_g00008.1, Rsa1.0_02169.1_g00006.1, Rsa1.0_00902.1_g00004.1, Rsa1.0_01185.1_g00009.1, Rsa1.0_00040.1_g00020.1, Rsa1.0_00556.1_g00032.1, Rsa1.0_00271.1_g00015.1, Rsa1.0_01387.1_g00010.1, Rsa1.0_00067.1_g00009.1,
Rsa1.0_00320.1_g00003.1, Rsa1.0_02931.1_g00001.1, Rsa1.0_04533.1_g00001.1, Rsa1.0_02201.1_g00007.1, Rsa1.0_02888.1_g00006.1, Rsa1.0_00990.1_g00013.1, Rsa1.0_00092.1_g00084.1, Rsa1.0_00480.1_g00020.1, Rsa1.0_07996.1_g00003.1, Rsa1.0_01148.1_g00008.1, Rsa1.0_01984.1_g00006.1, Rsa1.0_00178.1_g00002.1, Rsa1.0_04576.1_g00001.1, Rsa1.0_00017.1_g00009.1, Rsa1.0_05995.1_g00002.1, Rsa1.0_00144.1_g00016.1, Rsa1.0_00398.1_g00020.1, Rsa1.0_01555.1_g00003.1, Rsa1.0_01076.1_g00010.1, Rsa1.0_00573.1_g00005.1, Rsa1.0_00369.1_g00002.1, Rsa1.0_01546.1_g00005.1, Rsa1.0_02116.1_g00004.1, Rsa1.0_02616.1_g00001.1, Rsa1.0_00143.1_g00007.1,
Rsa1.0_04569.1_g00002.1, Rsa1.0_00085.1_g00003.1, Rsa1.0_00099.1_g00002.1, Rsa1.0_00059.1_g00029.1, Rsa1.0_00360.1_g00004.1, Rsa1.0_01899.1_g00003.1, Rsa1.0_03028.1_g00004.1, Rsa1.0_06333.1_g00001.1, Rsa1.0_02158.1_g00004.1, Rsa1.0_00051.1_g00009.1, Rsa1.0_02642.1_g00004.1, Rsa1.0_00890.1_g00016.1, Rsa1.0_04010.1_g00001.1, Rsa1.0_00020.1_g00039.1, Rsa1.0_01884.1_g00004.1, Rsa1.0_02733.1_g00001.1, Rsa1.0_00179.1_g00048.1, Rsa1.0_00100.1_g00022.1, Rsa1.0_00326.1_g00006.1, Rsa1.0_00019.1_g00053.1, Rsa1.0_01196.1_g00006.1, Rsa1.0_01061.1_g00004.1, Rsa1.0_02888.1_g00001.1, Rsa1.0_01420.1_g00002.1, Rsa1.0_00318.1_g00001.1,
Rsa1.0_05144.1_g00001.1, Rsa1.0_05779.1_g00003.1, Rsa1.0_00419.1_g00009.1, Rsa1.0_00064.1_g00018.1, Rsa1.0_01052.1_g00005.1, Rsa1.0_02431.1_g00006.1, Rsa1.0_02667.1_g00003.1, Rsa1.0_00069.1_g00003.1, Rsa1.0_00251.1_g00017.1, Rsa1.0_03861.1_g00003.1, Rsa1.0_00178.1_g00003.1, Rsa1.0_00313.1_g00004.1, Rsa1.0_03590.1_g00001.1, Rsa1.0_03692.1_g00001.1, Rsa1.0_03545.1_g00003.1, Rsa1.0_00123.1_g00068.1, Rsa1.0_02305.1_g00006.1, Rsa1.0_00361.1_g00009.1, Rsa1.0_03356.1_g00002.1, Rsa1.0_00556.1_g00008.1, Rsa1.0_00158.1_g00007.1, Rsa1.0_00047.1_g00032.1, Rsa1.0_01766.1_g00003.1, Rsa1.0_03820.1_g00002.1, Rsa1.0_01068.1_g00004.1,
Rsa1.0_00032.1_g00027.1, Rsa1.0_01457.1_g00003.1, Rsa1.0_01978.1_g00010.1, Rsa1.0_00589.1_g00031.1, Rsa1.0_01881.1_g00005.1, Rsa1.0_00008.1_g00054.1, Rsa1.0_00292.1_g00003.1, Rsa1.0_04756.1_g00002.1, Rsa1.0_00221.1_g00002.1, Rsa1.0_00406.1_g00013.1, Rsa1.0_01983.1_g00005.1, Rsa1.0_04201.1_g00002.1, Rsa1.0_00490.1_g00002.1, Rsa1.0_02083.1_g00005.1, Rsa1.0_01058.1_g00004.1, Rsa1.0_00067.1_g00003.1, Rsa1.0_00139.1_g00021.1, Rsa1.0_00552.1_g00023.1, Rsa1.0_00047.1_g00037.1, Rsa1.0_03518.1_g00002.1, Rsa1.0_00293.1_g00040.1, Rsa1.0_00271.1_g00020.1, Rsa1.0_00556.1_g00033.1, Rsa1.0_01112.1_g00010.1, Rsa1.0_02813.1_g00004.1,
Rsa1.0_02996.1_g00004.1, Rsa1.0_00141.1_g00020.1, Rsa1.0_00087.1_g00077.1, Rsa1.0_01936.1_g00007.1, Rsa1.0_01916.1_g00008.1, Rsa1.0_00205.1_g00033.1, Rsa1.0_00643.1_g00010.1, Rsa1.0_00324.1_g00004.1, Rsa1.0_00500.1_g00018.1, Rsa1.0_03335.1_g00001.1, Rsa1.0_01022.1_g00006.1, Rsa1.0_00389.1_g00018.1, Rsa1.0_00398.1_g00012.1, Rsa1.0_00145.1_g00016.1, Rsa1.0_03188.1_g00002.1, Rsa1.0_00714.1_g00005.1, Rsa1.0_01724.1_g00006.1, Rsa1.0_00077.1_g00014.1, Rsa1.0_02228.1_g00010.1, Rsa1.0_06712.1_g00001.1, Rsa1.0_02373.1_g00005.1, Rsa1.0_03341.1_g00002.1, Rsa1.0_01251.1_g00009.1, Rsa1.0_01204.1_g00002.1, Rsa1.0_00604.1_g00009.1,
Rsa1.0_00675.1_g00004.1, Rsa1.0_00370.1_g00007.1, Rsa1.0_00247.1_g00006.1, Rsa1.0_01182.1_g00001.1, Rsa1.0_00569.1_g00011.1, Rsa1.0_00002.1_g00062.1, Rsa1.0_00016.1_g00067.1, Rsa1.0_00202.1_g00014.1, Rsa1.0_01949.1_g00008.1, Rsa1.0_00168.1_g00011.1, Rsa1.0_00168.1_g00019.1, Rsa1.0_00182.1_g00022.1, Rsa1.0_00010.1_g00005.1, Rsa1.0_05867.1_g00003.1, Rsa1.0_00237.1_g00015.1, Rsa1.0_03820.1_g00003.1, Rsa1.0_01049.1_g00009.1, Rsa1.0_01571.1_g00002.1, Rsa1.0_01717.1_g00007.1, Rsa1.0_00114.1_g00016.1, Rsa1.0_00226.1_g00015.1, Rsa1.0_02246.1_g00005.1, Rsa1.0_04576.1_g00002.1, Rsa1.0_04026.1_g00002.1, Rsa1.0_00273.1_g00020.1,
Rsa1.0_00414.1_g00022.1, Rsa1.0_04161.1_g00002.1, Rsa1.0_02798.1_g00003.1, Rsa1.0_03177.1_g00005.1, Rsa1.0_05594.1_g00002.1, Rsa1.0_00017.1_g00154.1, Rsa1.0_00036.1_g00035.1, Rsa1.0_02943.1_g00003.1, Rsa1.0_00427.1_g00014.1, Rsa1.0_01975.1_g00011.1, Rsa1.0_00244.1_g00012.1, Rsa1.0_02931.1_g00002.1, Rsa1.0_00472.1_g00016.1, Rsa1.0_00185.1_g00005.1, Rsa1.0_01191.1_g00003.1, Rsa1.0_02421.1_g00003.1, Rsa1.0_01878.1_g00005.1, Rsa1.0_00635.1_g00006.1, Rsa1.0_00154.1_g00017.1, Rsa1.0_04201.1_g00001.1, Rsa1.0_01537.1_g00011.1, Rsa1.0_03834.1_g00005.1, Rsa1.0_00117.1_g00028.1, Rsa1.0_03198.1_g00002.1, Rsa1.0_00493.1_g00008.1,
Rsa1.0_01007.1_g00009.1, Rsa1.0_02544.1_g00004.1, Rsa1.0_06803.1_g00004.1, Rsa1.0_02658.1_g00001.1, Rsa1.0_00004.1_g00018.1, Rsa1.0_00092.1_g00070.1, Rsa1.0_01085.1_g00006.1, Rsa1.0_03590.1_g00005.1, Rsa1.0_04396.1_g00002.1, Rsa1.0_01058.1_g00005.1, Rsa1.0_00596.1_g00007.1, Rsa1.0_00772.1_g00003.1, Rsa1.0_03249.1_g00008.1, Rsa1.0_05699.1_g00001.1, Rsa1.0_00046.1_g00015.1, Rsa1.0_00346.1_g00010.1, Rsa1.0_03344.1_g00001.1, Rsa1.0_01656.1_g00006.1, Rsa1.0_04123.1_g00004.1, Rsa1.0_01300.1_g00010.1, Rsa1.0_00353.1_g00001.1, Rsa1.0_02649.1_g00003.1, Rsa1.0_01639.1_g00004.1, Rsa1.0_01344.1_g00009.1, Rsa1.0_04817.1_g00003.1,
Rsa1.0_00145.1_g00020.1, Rsa1.0_02688.1_g00002.1, Rsa1.0_00027.1_g00049.1, Rsa1.0_00720.1_g00017.1, Rsa1.0_01591.1_g00012.1, Rsa1.0_01637.1_g00003.1, Rsa1.0_00015.1_g00022.1, Rsa1.0_02413.1_g00004.1, Rsa1.0_00318.1_g00008.1, Rsa1.0_00476.1_g00002.1, Rsa1.0_00067.1_g00008.1, Rsa1.0_00801.1_g00003.1, Rsa1.0_01061.1_g00005.1, Rsa1.0_01504.1_g00013.1, Rsa1.0_02168.1_g00003.1, Rsa1.0_06053.1_g00001.1, Rsa1.0_01369.1_g00002.1, Rsa1.0_00628.1_g00010.1, Rsa1.0_02541.1_g00002.1, Rsa1.0_05623.1_g00002.1, Rsa1.0_00466.1_g00003.1, Rsa1.0_01777.1_g00002.1, Rsa1.0_02173.1_g00003.1, Rsa1.0_00928.1_g00008.1, Rsa1.0_00398.1_g00015.1,
Rsa1.0_00707.1_g00004.1, Rsa1.0_02562.1_g00004.1, Rsa1.0_06242.1_g00002.1, Rsa1.0_01730.1_g00008.1, Rsa1.0_00323.1_g00002.1, Rsa1.0_00464.1_g00016.1, Rsa1.0_01476.1_g00011.1, Rsa1.0_00135.1_g00017.1, Rsa1.0_00260.1_g00001.1, Rsa1.0_00006.1_g00053.1, Rsa1.0_03955.1_g00003.1, Rsa1.0_00248.1_g00012.1, Rsa1.0_02605.1_g00005.1, Rsa1.0_00604.1_g00010.1, Rsa1.0_02605.1_g00007.1, Rsa1.0_00116.1_g00004.1, Rsa1.0_02236.1_g00004.1, Rsa1.0_07996.1_g00004.1, Rsa1.0_00197.1_g00021.1
